Organism: Tropheryma whipplei str. Twist. Proteins placed by automatic annotation (unreviewed entries).

Sub-pathway: (S)-dihydroorotate from bicarbonate
Step 1 of 3: carbamoyl-phosphate synthase (glutamine-hydrolyzing) (EC 6.3.5.5); glutaminase (EC 3.5.1.2). Genes: carA (TWT_366, Q83GE0)
  hydrogencarbonate + L-glutamine + 2 ATP + H2O = carbamoyl phosphate + L-glutamate + 2 ADP + phosphate + 2 H(+) [RHEA:18633]
  L-glutamine + H2O = L-glutamate + NH4(+) [RHEA:15889]
Step 1 of 3: carbamoyl-phosphate synthase (glutamine-hydrolyzing) (EC 6.3.5.5); carbamoyl-phosphate synthase (ammonia) (EC 6.3.4.16). Genes: carB (TWT_365, Q83GE1)
  hydrogencarbonate + L-glutamine + 2 ATP + H2O = carbamoyl phosphate + L-glutamate + 2 ADP + phosphate + 2 H(+) [RHEA:18633]
  hydrogencarbonate + NH4(+) + 2 ATP = carbamoyl phosphate + 2 ADP + phosphate + 2 H(+) [RHEA:18029]
Step 2 of 3: aspartate carbamoyltransferase (EC 2.1.3.2). Genes: pyrB (TWT_196, Q83GQ3)
  carbamoyl phosphate + L-aspartate = N-carbamoyl-L-aspartate + phosphate + H(+) [RHEA:20013]

Sub-pathway: orotate from (S)-dihydroorotate (quinone route)
Step 1 of 1: dihydroorotate dehydrogenase (quinone) (EC 1.3.5.2). Genes: pyrD (TWT_238, Q83GM4)
  (S)-dihydroorotate + a quinone = orotate + a quinol [RHEA:30187]

Sub-pathway: UMP from orotate
Step 2 of 2: orotidine-5'-phosphate decarboxylase (EC 4.1.1.23). Genes: pyrF (TWT_364, Q83GE2)
  orotidine 5'-phosphate + H(+) = UMP + CO2 [RHEA:11596]

Pathway: UMP biosynthesis via de novo pathway (pyrimidine metabolism) in Tropheryma whipplei str. Twist.
